A KEGG organism pathway
Organism: Novosphingobium resinovorum (Prokaryotes > Bacteria > Alphaproteobacteria > Novosphingobium)
Projected from a reference pathway through KEGG orthologs, so not all of it need apply to this organism.

[Reaction sequence 1]
Step 1: L-Aspartate => 4-Phospho-L-aspartate. ATP + L-Aspartate <=> ADP + 4-Phospho-L-aspartate (R00480, EC 2.7.2.4). Catalysed by aspartate kinase: BES08_16865, BES08_28560.
Step 2: 4-Phospho-L-aspartate => L-Aspartate 4-semialdehyde. L-Aspartate 4-semialdehyde + Orthophosphate + NADP+ <=> 4-Phospho-L-aspartate + NADPH + H+ (R02291, EC 1.2.1.11). Catalysed by aspartate-semialdehyde dehydrogenase: BES08_11225, BES08_01740.
Step 3: L-Aspartate 4-semialdehyde <=> L-Homoserine. L-Homoserine + NAD+ <=> L-Aspartate 4-semialdehyde + NADH + H+ (R01773, EC 1.1.1.3). Catalysed by homoserine dehydrogenase: BES08_15400. Alternatively: L-Homoserine + NADP+ <=> L-Aspartate 4-semialdehyde + NADPH + H+ (R01775, EC 1.1.1.3). Catalysed by homoserine dehydrogenase: BES08_15400.
Step 4: L-Homoserine => O-Phospho-L-homoserine. ATP + L-Homoserine <=> ADP + O-Phospho-L-homoserine (R01771, EC 2.7.1.39). Catalysed by homoserine kinase type II: BES08_08225.
Step 5: O-Phospho-L-homoserine => L-Threonine. O-Phospho-L-homoserine + H2O <=> L-Threonine + Orthophosphate (R01466, EC 4.2.3.1). Catalysed by threonine synthase: BES08_15725.

[Reaction sequence 2]
Step 1: L-Aspartate => 4-Phospho-L-aspartate. Reaction R00480 (BES08_16865, BES08_28560), as in step 1 of reaction sequence 1.
Step 2: 4-Phospho-L-aspartate => L-Aspartate 4-semialdehyde. Reaction R02291 (BES08_11225, BES08_01740), as in step 2 of reaction sequence 1.
Step 3: L-Aspartate 4-semialdehyde => L-2,4-Diaminobutanoate. L-Glutamate + L-Aspartate 4-semialdehyde <=> 2-Oxoglutarate + L-2,4-Diaminobutanoate (R06977, EC 2.6.1.76). Catalysed by diaminobutyrate-2-oxoglutarate transaminase: BES08_28575.
Step 4: L-2,4-Diaminobutanoate => N(gamma)-Acetyldiaminobutyrate. L-2,4-Diaminobutanoate + Acetyl-CoA <=> N(gamma)-Acetyldiaminobutyrate + CoA (R06978, EC 2.3.1.178). Catalysed by L-2,4-diaminobutyric acid acetyltransferase: BES08_28580.
Step 5: N(gamma)-Acetyldiaminobutyrate => Ectoine. N(gamma)-Acetyldiaminobutyrate <=> H2O + Ectoine (R06979, EC 4.2.1.108). Catalysed by L-ectoine synthase: BES08_28570.

[Reaction sequence 3]
Step 1: 3-Phospho-D-glycerate <=> 3-Phosphonooxypyruvate. 3-Phospho-D-glycerate + NAD+ <=> 3-Phosphonooxypyruvate + NADH + H+ (R01513, EC 1.1.1.95). Catalysed by D-3-phosphoglycerate dehydrogenase / 2-oxoglutarate reductase: BES08_01340, BES08_20510.
Step 2: 3-Phosphonooxypyruvate <=> O-Phospho-L-serine. O-Phospho-L-serine + 2-Oxoglutarate <=> 3-Phosphonooxypyruvate + L-Glutamate (R04173, EC 2.6.1.52). Catalysed by phosphoserine aminotransferase: BES08_01335.
Step 3: O-Phospho-L-serine => L-Serine. O-Phospho-L-serine + H2O <=> L-Serine + Orthophosphate (R00582, EC 3.1.3.3). Catalysed by phosphoserine phosphatase: BES08_04355.

[Reaction sequence 4]
Step 1: Glycine + Lipoylprotein <=> [Protein]-S8-aminomethyldihydrolipoyllysine + CO2 (R03425, EC 1.4.4.2). Catalysed by glycine cleavage system P protein (glycine dehydrogenase) subunit 1: BES08_04430; glycine cleavage system P protein (glycine dehydrogenase) subunit 2: BES08_04425.
Step 2: [Protein]-S8-aminomethyldihydrolipoyllysine + Tetrahydrofolate <=> Dihydrolipoylprotein + 5,10-Methylenetetrahydrofolate + Ammonia (R04125, EC 2.1.2.10). Catalysed by glycine cleavage system T protein (aminomethyltransferase): BES08_04440.
Step 3: Dihydrolipoylprotein => Lipoylprotein. Dihydrolipoylprotein + NAD+ <=> Lipoylprotein + NADH + H+ (R03815, EC 1.8.1.4). Catalysed by dihydrolipoyl dehydrogenase: BES08_09070, BES08_03990.
Step 4: From the substrate of step 2: Glycine + Tetrahydrofolate => Ammonia + 5,10-Methylenetetrahydrofolate. Glycine + Tetrahydrofolate + NAD+ <=> 5,10-Methylenetetrahydrofolate + Ammonia + CO2 + NADH + H+ (R01221, EC 1.4.1.27). Catalysed by glycine cleavage system P protein (glycine dehydrogenase) subunit 1: BES08_04430; glycine cleavage system P protein (glycine dehydrogenase) subunit 2: BES08_04425; dihydrolipoyl dehydrogenase: BES08_09070, BES08_03990; glycine cleavage system T protein (aminomethyltransferase): BES08_04440; glycine cleavage system H protein: BES08_04435.

[Further reactions]
Glycine <=> L-Serine. 5,10-Methylenetetrahydrofolate + Glycine + H2O <=> Tetrahydrofolate + L-Serine (R00945, EC 2.1.2.1). Catalysed by glycine hydroxymethyltransferase: glyA (BES08_03480).
L-Serine => Pyruvate. L-Serine <=> Pyruvate + Ammonia (R00220, EC 4.3.1.17, 4.3.1.19). Catalysed by L-serine dehydratase: BES08_22610; threonine dehydratase: BES08_02020, BES08_16380.
Ectoine => 5-Hydroxyectoine. Ectoine + 2-Oxoglutarate + Oxygen <=> 5-Hydroxyectoine + Succinate + CO2 (R08050, EC 1.14.11.55). Catalysed by ectoine hydroxylase: BES08_28565.
L-Threonine <=> Glycine. L-Threonine <=> Glycine + Acetaldehyde (R00751, EC 4.1.2.48). Catalysed by threonine aldolase: BES08_14905.
Aminoacetone => Methylglyoxal. Aminoacetone + H2O + Oxygen <=> Methylglyoxal + Ammonia + Hydrogen peroxide (R02529, EC 1.4.3.4). Catalysed by monoamine oxidase: BES08_22095, BES08_22430.
Glycine => 5-Aminolevulinate. Succinyl-CoA + Glycine <=> 5-Aminolevulinate + CoA + CO2 (R00830, EC 2.3.1.37). Catalysed by 5-aminolevulinate synthase: BES08_02075.
Glycine <=> L-Allothreonine. L-Allothreonine <=> Glycine + Acetaldehyde (R06171, EC 4.1.2.48). Catalysed by threonine aldolase: BES08_14905.
L-Threonine => 2-Oxobutanoate. L-Threonine <=> 2-Oxobutanoate + Ammonia (R00996, EC 4.3.1.19). Catalysed by threonine dehydratase: BES08_02020, BES08_16380.
L-Serine <=> D-Serine (R00589, EC 5.1.1.10). Catalysed by amino-acid racemase: BES08_25290.
L-Serine => Phosphatidylserine. CDP-diacylglycerol + L-Serine <=> CMP + Phosphatidylserine (R01800, EC 2.7.8.8). Catalysed by CDP-diacylglycerol---serine O-phosphatidyltransferase: BES08_01185.
L-Serine => L-Tryptophan. L-Serine + Indoleglycerol phosphate <=> L-Tryptophan + D-Glyceraldehyde 3-phosphate + H2O (R02722, EC 4.2.1.20). Catalysed by tryptophan synthase alpha chain: BES08_07570; tryptophan synthase beta chain: BES08_07560.
D-Glycerate <=> Hydroxypyruvate. D-Glycerate + NAD+ <=> Hydroxypyruvate + NADH + H+ (R01388, EC 1.1.1.81). Catalysed by glyoxylate/hydroxypyruvate reductase: BES08_06370.
D-Glycerate <=> Hydroxypyruvate. D-Glycerate + NADP+ <=> Hydroxypyruvate + NADPH + H+ (R01392, EC 1.1.1.79, 1.1.1.81). Catalysed by glyoxylate/hydroxypyruvate reductase: BES08_06370.
D-Glycerate => 3-Phospho-D-glycerate. ATP + D-Glycerate <=> ADP + 3-Phospho-D-glycerate (R01514, EC 2.7.1.31). Catalysed by D-glycerate 3-kinase: BES08_00260.
2-Phospho-D-glycerate <=> 3-Phospho-D-glycerate (R01518, EC 5.4.2.11). Catalysed by 2,3-bisphosphoglycerate-dependent phosphoglycerate mutase: gpmA (BES08_13455).

The pathway described above: Glycine, serine and threonine metabolism - Novosphingobium resinovorum
KEGG pathway nre00260
Class: Metabolism > Amino acid metabolism

[Modules complete in this genome]
Serine biosynthesis, glycerate-3P => serine (M00020)
Ectoine biosynthesis, aspartate => ectoine (M00033)
Threonine biosynthesis, aspartate => homoserine => threonine (M00018)
Glycine cleavage system (M00621)
